Aminoacyl-tRNA synthetases in Xanthomonas oryzae pv. oryzae PXO99A

Genome GCF_000019585.2 (Gammaproteobacteria); 20 of 26 orthologous groups present.

- AlaS, Alanyl-tRNA synthetase (COG0013; EC 6.1.1.7): PXO_RS07910 (WP_011259507.1, 882 aa)
  tRNA(Ala) + L-alanine + ATP = L-alanyl-tRNA(Ala) + AMP + diphosphate
- AsnS, Aspartyl/asparaginyl-tRNA synthetase (COG0017; EC 6.1.1.22): PXO_RS09980 (WP_011259079.1, 464 aa)
  tRNA(Asn) + L-asparagine + ATP = L-asparaginyl-tRNA(Asn) + AMP + diphosphate + H(+)
- ArgS, Arginyl-tRNA synthetase (COG0018; EC 6.1.1.19): PXO_RS22300 (WP_012446263.1, 562 aa)
  tRNA(Arg) + L-arginine + ATP = L-arginyl-tRNA(Arg) + AMP + diphosphate
- AspS, Aspartyl-tRNA synthetase (COG0173; EC 6.1.1.12): PXO_RS15210 (WP_012445358.1, 588 aa)
  tRNA(Asp) + L-aspartate + ATP = L-aspartyl-tRNA(Asp) + AMP + diphosphate
- CysS, Cysteinyl-tRNA synthetase (COG0215; EC 6.1.1.16): PXO_RS09325 (WP_012444736.1, 474 aa)
  tRNA(Cys) + L-cysteine + ATP = L-cysteinyl-tRNA(Cys) + AMP + diphosphate
- GlyS, Glycyl-tRNA synthetase beta subunit (COG0751; EC 6.1.1.14): PXO_RS01750 (WP_012443798.1, 745 aa)
  tRNA(Gly) + glycine + ATP = glycyl-tRNA(Gly) + AMP + diphosphate
- GlyQ, Glycyl-tRNA synthetase alpha subunit (COG0752; EC 6.1.1.14): PXO_RS01745 (WP_012443796.1, 302 aa)
  tRNA(Gly) + glycine + ATP = glycyl-tRNA(Gly) + AMP + diphosphate
- HisS, Histidyl-tRNA synthetase (COG0124; EC 6.1.1.21): PXO_RS11000 (WP_012444952.1, 470 aa)
  tRNA(His) + L-histidine + ATP = L-histidyl-tRNA(His) + AMP + diphosphate + H(+)
- IleS, Isoleucyl-tRNA synthetase (COG0060; EC 6.1.1.5): PXO_RS07120 (WP_011258399.1, 943 aa)
  tRNA(Ile) + L-isoleucine + ATP = L-isoleucyl-tRNA(Ile) + AMP + diphosphate
- LeuS, Leucyl-tRNA synthetase (COG0495; EC 6.1.1.4): PXO_RS16895 (WP_012445585.1, 880 aa)
  tRNA(Leu) + L-leucine + ATP = L-leucyl-tRNA(Leu) + AMP + diphosphate
- LysU, Lysyl-tRNA synthetase (class II) (COG1190; EC 6.1.1.6): PXO_RS08265 (WP_012444590.1, 505 aa)
  tRNA(Lys) + L-lysine + ATP = L-lysyl-tRNA(Lys) + AMP + diphosphate
- MetG, Methionyl-tRNA synthetase (COG0143; EC 6.1.1.10): PXO_RS14120 (WP_011258663.1, 694 aa)
  tRNA(Met) + L-methionine + ATP = L-methionyl-tRNA(Met) + AMP + diphosphate
- PheS, Phenylalanyl-tRNA synthetase alpha subunit (COG0016; EC 6.1.1.20): PXO_RS15940 (WP_012445467.1, 331 aa)
  tRNA(Phe) + L-phenylalanine + ATP = L-phenylalanyl-tRNA(Phe) + AMP + diphosphate + H(+)
- PheT, Phenylalanyl-tRNA synthetase beta subunit (COG0072; EC 6.1.1.20): PXO_RS15935 (WP_011259703.1, 792 aa)
  tRNA(Phe) + L-phenylalanine + ATP = L-phenylalanyl-tRNA(Phe) + AMP + diphosphate + H(+)
- ProS, Prolyl-tRNA synthetase (COG0442; EC 6.1.1.15): PXO_RS21000 (WP_011257693.1, 564 aa)
  tRNA(Pro) + L-proline + ATP = L-prolyl-tRNA(Pro) + AMP + diphosphate
- SerS, Seryl-tRNA synthetase (COG0172; EC 6.1.1.11): PXO_RS12305 (WP_011258822.1, 449 aa)
  (1) tRNA(Ser) + L-serine + ATP = L-seryl-tRNA(Ser) + AMP + diphosphate + H(+). (2) tRNA(Sec) + L-serine + ATP = L-seryl-tRNA(Sec) + AMP + diphosphate + H(+)
- TrpS, Tryptophanyl-tRNA synthetase (COG0180; EC 6.1.1.2): PXO_RS22605 (WP_011257370.1, 429 aa)
  tRNA(Trp) + L-tryptophan + ATP = L-tryptophyl-tRNA(Trp) + AMP + diphosphate + H(+)
- TyrS, Tyrosyl-tRNA synthetase (COG0162; EC 6.1.1.1): PXO_RS22205 (WP_012446249.1, 403 aa)
  tRNA(Tyr) + L-tyrosine + ATP = L-tyrosyl-tRNA(Tyr) + AMP + diphosphate + H(+)
- ThrS, Threonyl-tRNA synthetase (COG0441; EC 6.1.1.3): PXO_RS15960 (WP_011409044.1, 634 aa)
  tRNA(Thr) + L-threonine + ATP = L-threonyl-tRNA(Thr) + AMP + diphosphate + H(+)
- ValS, Valyl-tRNA synthetase (COG0525; EC 6.1.1.9): PXO_RS20920 (WP_011257710.1, 980 aa)
  tRNA(Val) + L-valine + ATP = L-valyl-tRNA(Val) + AMP + diphosphate
Not found in this genome: GatA (COG0154), GatB (COG0064), GatC (COG0721), GRS1 (COG0423), LysS (COG1384), SepRS (COG2024)
